Cellular respiration > oxidative phosphorylation > NADH dehydrogenase complex > non-core modules > alpha subcomplex > component NDUFA9
Oryza sativa Kitaake, MapMan bin assignment (PLAZA 5.0)

Identifier: 2.4.1.4.1.8
Parent bin: Cellular respiration > oxidative phosphorylation > NADH dehydrogenase complex > non-core modules > alpha subcomplex

Genes assigned to this bin (1):
- OsKitaake02g383400
